CTP biosynthesis via de novo pathway in Paracoccus lutimaris

Class: Pyrimidine metabolism. Proteins placed by automatic annotation (unreviewed entries).

Sub-pathway: UDP from UMP (UMPK route)
Step 1 of 1: UMP kinase (EC 2.7.4.22). Genes: pyrH (DFP89_11514, A0A368YP02)
  UMP + ATP = UDP + ADP [RHEA:24400]

Sub-pathway: CTP from UDP
Step 2 of 2: CTP synthase (glutamine hydrolyzing) (EC 6.3.4.2). Genes: pyrG (DFP89_101111, A0A368ZA75)
  UTP + L-glutamine + ATP + H2O = CTP + L-glutamate + ADP + phosphate + 2 H(+) [RHEA:26426]
  L-glutamine + H2O = L-glutamate + NH4(+) [RHEA:15889]
  UTP + NH4(+) + ATP = CTP + ADP + phosphate + 2 H(+) [RHEA:16597]
